Pathway: Bacterial secretion system - Flagellimonas maritima
KEGG pathway spon03070
Organism: Flagellimonas maritima (Prokaryotes > Bacteria > Bacteroidota > Flagellimonas)
Genes are placed on KEGG's reference pathway by orthology. The organism may not use every step.
Class: Environmental Information Processing > Membrane transport

Gram-negative bacteria secrete a wide range of proteins whose functions include biogenesis of organelles, such as pilli and flagella, nutrient acquisition, virulence, and efflux of drugs and other toxins. Six distinct secretion systems have been shown to mediate protein export through the inner and outer membranes of Gram-negative bacteria. These pathways are highly conserved throughout the Gram-negative bacterial species. In Gram-positive bacteria, secreted proteins are commonly translocated across the single membrane by the Sec pathway or the two-arginine (Tat) pathway.

## Genes
  HME9304_00959: hypothetical protein [K12340]
  HME9304_01383: hypothetical protein [K12340]
  HME9304_01443: hypothetical protein [K12340]
  HME9304_01743: hypothetical protein [K12340]
  HME9304_02154: hypothetical protein [K12340]
  HME9304_00561: Protein translocase subunit SecD [K12257]
  HME9304_02481: hypothetical protein [K03073]
  HME9304_00979: hypothetical protein [K03075]
  HME9304_00783: Protein translocase subunit SecY [K03076]
  HME9304_00429: UPF0092 membrane protein [K03210]
  HME9304_02640: Membrane protein insertase YidC [K03217]
  HME9304_00366: Protein translocase subunit SecA [K03070; EC 7.4.2.8]
  HME9304_02534: Signal recognition particle receptor FtsY [K03110]
  HME9304_00758: Signal recognition particle protein [K03106; EC 3.6.5.4]
  HME9304_01532: Sec-independent protein translocase protein TatA [K03116]
  HME9304_02384: Sec-independent protein translocase protein TatA [K03116]
  HME9304_00355: Sec-independent protein translocase protein TatC [K03118]
